A KEGG organism pathway
Organism: Lentilactobacillus kefiri (Prokaryotes > Bacteria > Bacilli > Lentilactobacillus)
Projected from a reference pathway through KEGG orthologs, so not all of it need apply to this organism.

## Reaction sequence 1 (genes listed for only part of it)
Step 1: UDP => dUDP. dUDP + Thioredoxin disulfide + H2O <=> Thioredoxin + UDP (R02018, EC 1.17.4.1). Catalysed by ribonucleoside-diphosphate reductase alpha chain: DNL43_11395; ribonucleoside-diphosphate reductase beta chain: DNL43_11400.
Step 2: dUDP <=> dUTP. Reaction R02331. No gene is listed for this step.
Step 3: dUTP => dUMP. dUTP + H2O <=> dUMP + Diphosphate (R02100, EC 3.6.1.23). Catalysed by dUTP diphosphatase: DNL43_11510.
Step 4: dUMP => dTMP. dUMP + 5,10-Methylenetetrahydrofolate <=> Dihydrofolate + dTMP (R02101, EC 2.1.1.45). Catalysed by thymidylate synthase: DNL43_09735.
Step 5: dTMP => dTDP. ATP + dTMP <=> ADP + dTDP (R02094, EC 2.7.4.9). Catalysed by dTMP kinase: DNL43_11350.
Step 6: dTDP <=> dTTP. Reaction R02093. No gene is listed for this step.

## Reaction sequence 2 (genes listed for only part of it)
Step 1: UMP <=> UDP. ATP + UMP <=> ADP + UDP (R00158, EC 2.7.4.22). Catalysed by uridylate kinase: DNL43_09360.
Step 2: UDP <=> UTP. Reaction R00156. No gene is listed for this step.
Step 3: UTP => CTP. ATP + UTP + Ammonia <=> ADP + Orthophosphate + CTP (R00571, EC 6.3.4.2). Catalysed by CTP synthase: DNL43_00345. Alternatively: ATP + UTP + L-Glutamine + H2O <=> ADP + Orthophosphate + CTP + L-Glutamate (R00573, EC 6.3.4.2). Catalysed by CTP synthase: DNL43_00345.
Step 4: CTP <=> CDP. Reaction R00570. No gene is listed for this step.

## Further reactions
  L-Glutamine => Carbamoyl phosphate. 2 ATP + L-Glutamine + HCO3- + H2O <=> 2 ADP + Orthophosphate + L-Glutamate + Carbamoyl phosphate (R00575, EC 6.3.5.5). Catalysed by carbamoyl-phosphate synthase large subunit: DNL43_03870, DNL43_09930; carbamoyl-phosphate synthase small subunit: DNL43_03865, DNL43_09925.
  Carbamoyl phosphate => N-Carbamoyl-L-aspartate. Carbamoyl phosphate + L-Aspartate <=> Orthophosphate + N-Carbamoyl-L-aspartate (R01397, EC 2.1.3.2). Catalysed by aspartate carbamoyltransferase catalytic subunit: DNL43_03855.
  N-Carbamoyl-L-aspartate <=> (S)-Dihydroorotate. (S)-Dihydroorotate + H2O <=> N-Carbamoyl-L-aspartate (R01993, EC 3.5.2.3). Catalysed by dihydroorotase: DNL43_03850.
  Orotate + 5-Phospho-alpha-D-ribose 1-diphosphate <=> Orotidine 5'-phosphate. Orotidine 5'-phosphate + Diphosphate <=> Orotate + 5-Phospho-alpha-D-ribose 1-diphosphate (R01870, EC 2.4.2.10). Catalysed by orotate phosphoribosyltransferase: DNL43_03335.
  Orotidine 5'-phosphate => UMP. Orotidine 5'-phosphate <=> UMP + CO2 (R00965, EC 4.1.1.23). Catalysed by orotidine-5'-phosphate decarboxylase: DNL43_03340.
  Uracil => UMP. UMP + Diphosphate <=> Uracil + 5-Phospho-alpha-D-ribose 1-diphosphate (R00966, EC 2.4.2.9). Catalysed by uracil phosphoribosyltransferase: DNL43_08765; pyrimidine operon attenuation protein / uracil phosphoribosyltransferase: DNL43_09920.
  UMP => Uridine. UMP + H2O <=> Uridine + Orthophosphate (R00963, EC 3.1.3.5). Catalysed by 5'-nucleotidase: DNL43_05550.
  Uridine => UMP. ATP + Uridine <=> ADP + UMP (R00964, EC 2.7.1.48). Catalysed by uridine kinase: DNL43_10375.
  Uridine => UMP. UTP + Uridine <=> UDP + UMP (R00967). Catalysed by uridine kinase: DNL43_10375.
  Uridine => UMP. GTP + Uridine <=> GDP + UMP (R00968, EC 2.7.1.48). Catalysed by uridine kinase: DNL43_10375.
  Uridine => UMP. ITP + Uridine <=> IDP + UMP (R00970). Catalysed by uridine kinase: DNL43_10375.
  Uridine <=> Uracil. Uridine + Orthophosphate <=> Uracil + alpha-D-Ribose 1-phosphate (R01876, EC 2.4.2.2). Catalysed by pyrimidine-nucleoside phosphorylase: deoA (DNL43_00805).
  Uridine => UMP. dGTP + Uridine <=> dGDP + UMP (R01880). Catalysed by uridine kinase: DNL43_10375.
  Uridine => UMP. dTTP + Uridine <=> dTDP + UMP (R02097). Catalysed by uridine kinase: DNL43_10375.
  Uridine => UMP. dCTP + Uridine <=> dCDP + UMP (R02327). Catalysed by uridine kinase: DNL43_10375.
  Uridine => UMP. dUTP + Uridine <=> dUDP + UMP (R02332). Catalysed by uridine kinase: DNL43_10375.
  dUMP => dUDP. ATP + dUMP <=> ADP + dUDP (R02098, EC 2.7.4.9). Catalysed by dTMP kinase: DNL43_11350.
  dUMP => Deoxyuridine. dUMP + H2O <=> Deoxyuridine + Orthophosphate (R02102, EC 3.1.3.5). Catalysed by 5'-nucleotidase: DNL43_05550.
  Deoxyuridine => dUMP. ATP + Deoxyuridine <=> ADP + dUMP (R02099, EC 2.7.1.21). Catalysed by thymidine kinase: DNL43_08740.
  Deoxyuridine <=> Uracil. Deoxyuridine + Orthophosphate <=> Uracil + 2-Deoxy-D-ribose 1-phosphate (R02484, EC 2.4.2.2). Catalysed by pyrimidine-nucleoside phosphorylase: deoA.
  dTMP => Thymidine. dTMP + H2O <=> Thymidine + Orthophosphate (R01569, EC 3.1.3.5). Catalysed by 5'-nucleotidase: DNL43_05550.
  Thymidine => dTMP. ATP + Thymidine <=> ADP + dTMP (R01567, EC 2.7.1.21). Catalysed by thymidine kinase: DNL43_08740.
  Thymidine <=> Thymine + 2-Deoxy-D-ribose 1-phosphate. Thymidine + Orthophosphate <=> Thymine + 2-Deoxy-D-ribose 1-phosphate (R01570, EC 2.4.2.2). Catalysed by pyrimidine-nucleoside phosphorylase: deoA.
  UTP => dUTP. dUTP + Thioredoxin disulfide + H2O <=> UTP + Thioredoxin (R02023, EC 1.17.4.2). Catalysed by ribonucleoside-triphosphate reductase (thioredoxin): nrdJ (DNL43_04465).
  Cytosine => Uracil. Cytosine + H2O <=> Uracil + Ammonia (R00974, EC 3.5.4.1). Catalysed by cytosine/creatinine deaminase: DNL43_07075.
  Cytosine <=> Cytidine. Cytidine + Orthophosphate <=> Cytosine + alpha-D-Ribose 1-phosphate (R02296, EC 2.4.2.2). Catalysed by pyrimidine-nucleoside phosphorylase: deoA.
  Cytidine => CMP. ATP + Cytidine <=> ADP + CMP (R00513, EC 2.7.1.48). Catalysed by uridine kinase: DNL43_10375.
  CMP => Cytidine. CMP + H2O <=> Cytidine + Orthophosphate (R00511, EC 3.1.3.5). Catalysed by 5'-nucleotidase: DNL43_05550.
  Cytidine => CMP. UTP + Cytidine <=> UDP + CMP (R00516). Catalysed by uridine kinase: DNL43_10375.
  CMP <=> CDP. ATP + CMP <=> ADP + CDP (R00512, EC 2.7.4.25). Catalysed by CMP/dCMP kinase: DNL43_09695.
  CDP => dCDP. dCDP + Thioredoxin disulfide + H2O <=> Thioredoxin + CDP (R02024, EC 1.17.4.1). Catalysed by ribonucleoside-diphosphate reductase alpha chain: DNL43_11395; ribonucleoside-diphosphate reductase beta chain: DNL43_11400.
  dCMP => dUMP. dCMP + H2O <=> dUMP + Ammonia (R01663, EC 3.5.4.12). Catalysed by dCMP deaminase: DNL43_01470.
  dCMP => Deoxycytidine. dCMP + H2O <=> Deoxycytidine + Orthophosphate (R01664, EC 3.1.3.5). Catalysed by 5'-nucleotidase: DNL43_05550.
  dCMP <=> dCDP. ATP + dCMP <=> ADP + dCDP (R01665, EC 2.7.4.25). Catalysed by CMP/dCMP kinase: DNL43_09695.
  Cytidine => CMP. GTP + Cytidine <=> GDP + CMP (R00517, EC 2.7.1.48). Catalysed by uridine kinase: DNL43_10375.
  Cytidine => CMP. dATP + Cytidine <=> dADP + CMP (R01548). Catalysed by uridine kinase: DNL43_10375.
  Cytidine => CMP. dGTP + Cytidine <=> dGDP + CMP (R02091). Catalysed by uridine kinase: DNL43_10375.
  Cytidine => CMP. dCTP + Cytidine <=> dCDP + CMP (R02371). Catalysed by uridine kinase: DNL43_10375.
  Cytidine => CMP. dUTP + Cytidine <=> dUDP + CMP (R02372). Catalysed by uridine kinase: DNL43_10375.
  CTP => dCTP. dCTP + Thioredoxin disulfide + H2O <=> CTP + Thioredoxin (R02022, EC 1.17.4.2). Catalysed by ribonucleoside-triphosphate reductase (thioredoxin): nrdJ.
  P1,P4-Bis(5'-uridyl) tetraphosphate => UTP. P1,P4-Bis(5'-uridyl) tetraphosphate + H2O <=> UTP + UMP (R00969, EC 3.6.1.17). Catalysed by bis(5'-nucleosidyl)-tetraphosphatase: DNL43_07905.
  5-Methylcytosine => Thymine. 5-Methylcytosine + H2O <=> Thymine + Ammonia (R01411, EC 3.5.4.1). Catalysed by cytosine/creatinine deaminase: DNL43_07075.
  2',3'-Cyclic UMP => 3'-UMP. 2',3'-Cyclic UMP + H2O <=> 3'-UMP (R03538, EC 3.1.4.16). Catalysed by 2',3'-cyclic-nucleotide 2'-phosphodiesterase / 3'-nucleotidase: DNL43_02910; 2',3'-cyclic-nucleotide 2'-phosphodiesterase: DNL43_09055.
  3'-UMP => Uridine. 3'-UMP + H2O <=> Uridine + Orthophosphate (R01877, EC 3.1.3.6). Catalysed by 2',3'-cyclic-nucleotide 2'-phosphodiesterase / 3'-nucleotidase: DNL43_02910.
  2',3'-Cyclic CMP => 3'-CMP. 2',3'-Cyclic CMP + H2O <=> 3'-CMP (R03929, EC 3.1.4.16). Catalysed by 2',3'-cyclic-nucleotide 2'-phosphodiesterase / 3'-nucleotidase: DNL43_02910; 2',3'-cyclic-nucleotide 2'-phosphodiesterase: DNL43_09055.
  3'-CMP => Cytidine. 3'-CMP + H2O <=> Cytidine + Orthophosphate (R02370, EC 3.1.3.6). Catalysed by 2',3'-cyclic-nucleotide 2'-phosphodiesterase / 3'-nucleotidase: DNL43_02910.

The pathway described above: Pyrimidine metabolism - Lentilactobacillus kefiri
KEGG pathway lkf00240
Class: Metabolism > Nucleotide metabolism
